Aminosugar metabolism in Staphylococcus pseudintermedius ED99
Subsystem of AGORA2 Staphylococcus pseudintermedius ED99, a genome-scale metabolic model of Staphylococcus pseudintermedius ED99, version 2.01. It holds 19 reactions and 34 genes.

1. Hexosaminidase (AHEXASE3), EC 3.2.1.52
   N,N-diacetylchitobiose + H2O ⇌ 2 N-acetyl-D-glucosamine  (cytosol)
   Genes: WP_014612781.1 or SPSE_RS00605
   MetaNetX MNXR5635

2. CDPglucose 4,6-hydro-lyase (CDPGHL), EC 4.2.1.45
   CDPglucose → CDP-4-dehydro-6-deoxy-D-glucose + H2O  (cytosol)
   Genes: WP_014613131.1 or SPSE_RS02275
   MetaNetX MNXR15051

3. UDPglucosamine 4-epimerase (G4E)
   UDP-glucosamine ⇌ UDP-galactosamine  (cytosol)
   Genes: P3U61_RS10755 [WP_014614740.1] or SPSE_RS02530 or SPSE_RS01320

4. Phosphoacetylglucosamine Mutase (ACGAMPM), EC 5.4.2.3
   N-acetyl-D-glucosamine 6-phosphate(2-) ⇌ N-Acetyl-D-glucosamine 1-phosphate  (cytosol)
   Genes: deoB [WP_014612904.1] or SPSE_RS01175
   MetaNetX MNXR95250

5. UDP-N-Acetylglucosamine Diphosphorylase (UAGDP), EC 2.7.7.23
   N-Acetyl-D-glucosamine 1-phosphate + H+ + UTP → Diphosphate + UDP-N-acetyl-alpha-D-glucosamine(2-)  (cytosol)
   Genes: 984892.3.2165_5_4.peg
   MetaNetX MNXR105033

6. UDP-N-acetylglucosamine 2-epimerase (UAG2E), EC 5.1.3.14
   UDP-N-acetyl-alpha-D-glucosamine(2-) ⇌ UDP-N-acetyl-D-mannosamine  (cytosol)
   Genes: SPSE_RS03335 or WP_014613340.1
   MetaNetX MNXR55976

7. beta-1,4-N-acetylmannosaminyltransferase (UACMAMAT), EC 2.4.1.187
   UDP-N-acetyl-D-mannosamine + Undecaprenyl diphospho N-acetyl-glucosamine ⇌ N-Acetyl-beta-D-mannosaminyl-1,4-N-acetyl-D- glucosaminyldiphosphoundecaprenol + H+ + UDP  (cytosol)
   Genes: WP_014614626.1 or SPSE_RS10015
   MetaNetX MNXR71097

8. UDP-N-acetyl-D-mannosamine oxidoreductase (UACMAMO), EC 1.1.1.336
   H2O + 2 NAD+ + UDP-N-acetyl-D-mannosamine → 3 H+ + 2 NADH + UDP-N-acetyl-D-mannosaminouronate  (cytosol)
   Genes: SPSE_RS08290 or P3U61_RS08515 [WP_014614306.1]
   MetaNetX MNXR55975

9. UDP-N-acetyl-D-glucosamine 2-epimerase (Hydrolysis) (UAG2EMA), EC 3.2.1.183, 5.1.3.14, 5.1.3.7
   H2O + UDP-N-acetyl-alpha-D-glucosamine(2-) ⇌ N-acetyl-D-mannosamine + H+ + UDP  (cytosol)
   Genes: WP_014613340.1 or SPSE_RS03335
   KEGG R00414; MetaNetX MNXR105025

10. N-acetylneuraminate synthase (ACNAMS), EC 2.5.1.56, 4.1.3.19
   N-acetyl-D-mannosamine + H2O + Phosphoenolpyruvate → N-acetylneuraminate + phosphate  (cytosol)
   Genes: WP_014613584.1
   MetaNetX MNXR26433

11. N-Acetylneuraminate lyase (ACNML), EC 4.1.3.3
   N-acetylneuraminate → N-acetyl-D-mannosamine + Pyruvate  (cytosol)
   Genes: (WP_014614169.1 or SPSE_RS07610 or SPSE_RS02490 or P3U61_RS02380 [WP_014613175.1]) or (P3U61_RS02380 [WP_014613175.1] or SPSE_RS07610 or SPSE_RS02490 or WP_014614169.1)
   Rhea 23299; KEGG R01811; MetaNetX MNXR95296

12. N-Acetyl-D-Mannosamine Kinase (AMANK), EC 2.7.1.60
   N-acetyl-D-mannosamine + ATP → N-acetyl-D-mannosamine 6-phosphate(2-) + ADP + H+  (cytosol)
   Genes: SPSE_RS02500 or WP_014613177.1
   Rhea 25256; KEGG R02705; MetaNetX MNXR95805

13. N-Acetylneuraminate 9-Phosphate Pyruvate-Lyase (Pyruvate-Phosphorylating) (ACNAM9PL), EC 2.5.1.57
   N-acetyl-D-mannosamine 6-phosphate(2-) + H2O + Phosphoenolpyruvate → N-Acetylneuraminate 9-phosphate + phosphate  (cytosol)
   Genes: WP_014613584.1
   MetaNetX MNXR95288

14. N-acetylmannosamine 6-phosphate epimerase (AMANAPEr), EC 5.1.3.9
   N-acetyl-D-mannosamine 6-phosphate(2-) ⇌ N-acetyl-D-glucosamine 6-phosphate(2-)  (cytosol)
   Genes: WP_014614724.1 or SPSE_RS10515
   MetaNetX MNXR81674

15. N-Acetylglucosamine-6-Phosphate Deacetylase (AGDC), EC 3.5.1.25
   N-acetyl-D-glucosamine 6-phosphate(2-) + H2O → Acetate + D-Glucosamine 6-phosphate  (cytosol)
   Genes: WP_014612765.1 or SPSE_RS00525
   Rhea 22939; KEGG R02059; MetaNetX MNXR95528

16. Glucosamine-6-Phosphate Deaminase (G6PDA), EC 3.5.99.6
   D-Glucosamine 6-phosphate + H2O → D-Fructose 6-phosphate + Ammonium  (cytosol)
   Genes: WP_014614723.1 or SPSE_RS10510
   Rhea 12175; KEGG R00765; MetaNetX MNXR99905

17. Glutamine-Fructose-6-Phosphate Transaminase (GF6PTA), EC 2.6.1.16
   D-Fructose 6-phosphate + L-glutamine → D-Glucosamine 6-phosphate + L-glutamate  (cytosol)
   Genes: 984892.3.629.peg
   MetaNetX MNXR100107

18. UDP-N-Acetylglucosamine 4-Epimerase (UAG4E), EC 5.1.3.7
   UDP-N-acetyl-alpha-D-glucosamine(2-) ⇌ UDP-N-acetyl-D-galactosamine(2-)  (cytosol)
   Genes: SPSE_RS01320 or SPSE_RS02530 or P3U61_RS10755 [WP_014614740.1]
   MetaNetX MNXR55978

19. UDP-N-acetylglucosamine 1-carboxyvinyltransferase (EC 2.5.1.7) (UAGCVT_r)
   Phosphoenolpyruvate + UDP-N-acetyl-alpha-D-glucosamine(2-) ⇌ phosphate + UDP-N-acetyl-3-O-(1-carboxyvinyl)-D-glucosamine  (cytosol)
   Genes: WP_014613351.1 or SPSE_RS03390 or P3U61_RS03455 [WP_014613326.1] or SPSE_RS03270
   MetaNetX MNXR55980